MapMan bin: Protein biosynthesis > organelle machinery > mitochondrial ribosome > large ribosomal subunit proteome > component mtRPL18
Species: Triticum aestivum
Database: MapMan bin assignment (PLAZA 5.0)
Identifier: 17.7.1.1.17
Parent bin: Protein biosynthesis > organelle machinery > mitochondrial ribosome > large ribosomal subunit proteome

Genes assigned to this bin (6):
LOC123060981, LOC123065536, LOC123069567, LOC123078055, LOC123087204, LOC123090756
